Phosphatidylinositol 4,5-bisphosphate 3-kinase complex

Organism: Mus musculus

Reactions it takes part in:
Phosphatidylinositol 4,5-bisphosphate 3-kinase + Insulin receptor substrate 1 with Phosphorylation + Insulin receptor substrate 2 with Phosphorylation => Phosphatidylinositol 4,5-bisphosphate 3-kinase complex
Phosphatidylinositol 4,5-bisphosphate 3-kinase complex + GTPase HRas with GTP => Activated Phosphatidylinositol 4,5-bisphosphate 3-kinase complex

Subunits:
Phosphoinositide 3-kinase regulatory subunit 6 (Pik3r6, UniProt Q8K323). Regulatory subunit of the PI3K gamma complex. Acts as an adapter to drive activation of PIK3CG by beta-gamma G protein dimers. The PIK3CG:PIK3R6 heterodimer is much less sensitive to beta-gamma G proteins than PIK3CG:PIK3R5 and its membrane recruitment and beta-gamma G protein dimer-dependent activation requires HRAS bound to PIK3CG. Recruits of the PI3K gamma complex to a PDE3B:RAPGEF3 signaling complex involved in angiogenesis; signaling seems to involve RRAS.
Insulin receptor substrate 2 (Irs2, UniProt B9EJW3). May mediate the control of various cellular processes by insulin.
Insulin receptor substrate 1 (Irs1, UniProt P35569). May mediate the control of various cellular processes by insulin. When phosphorylated by the insulin receptor binds specifically to various cellular proteins containing SH2 domains such as phosphatidylinositol 3-kinase p85 subunit or GRB2. Activates phosphatidylinositol 3-kinase when bound to the regulatory p85 subunit (By similarity).
Phosphatidylinositol 4,5-bisphosphate 3-kinase catalytic subunit gamma isoform (Pik3cg, UniProt Q80V09), EC 2.7.1.153; 2.7.11.1. Phosphoinositide-3-kinase (PI3K) that phosphorylates PtdIns(4,5)P2 (Phosphatidylinositol 4,5-bisphosphate) to generate phosphatidylinositol 3,4,5-trisphosphate (PIP3). PIP3 plays a key role by recruiting PH domain-containing proteins to the membrane, including AKT1 and PDPK1, activating signaling cascades involved in cell growth, survival, proliferation, motility and morphology. Links G-protein coupled receptor activation to PIP3 production. Involved in immune, inflammatory and allergic responses. Modulates leukocyte chemotaxis to inflammatory sites and in response to chemoattractant agents. May control leukocyte polarization and migration by regulating the spatial accumulation of PIP3 and by regulating the organization of F-actin formation and integrin-based adhesion at the leading edge. Controls motility of dendritic cells. Together with PIK3CD is involved in natural killer (NK) cell development and migration towards the sites of inflammation. Participates in T-lymphocyte migration. Regulates T-lymphocyte proliferation and cytokine production. Together with PIK3CD participates in T-lymphocyte development. Required for B-lymphocyte development and signaling. Together with PIK3CD participates in neutrophil respiratory burst. Together with PIK3CD is involved in neutrophil chemotaxis and extravasation. Together with PIK3CB promotes platelet aggregation and thrombosis. Regulates alpha-IIb/beta-3 integrins (ITGA2B/ ITGB3) adhesive function in platelets downstream of P2Y12 through a lipid kinase activity-independent mechanism. May have also a lipid kinase activity-dependent function in platelet aggregation. Involved in endothelial progenitor cell migration. Negative regulator of cardiac contractility. Modulates cardiac contractility by anchoring protein kinase A (PKA) and PDE3B activation, reducing cAMP levels. Regulates cardiac contractility also by promoting beta-adrenergic receptor internalization by binding to GRK2 and by non-muscle tropomyosin phosphorylation. Also has serine/threonine protein kinase activity: both lipid and protein kinase activities are required for beta-adrenergic receptor endocytosis. May also have a scaffolding role in modulating cardiac contractility. Contribute to cardiac hypertrophy under pathological stress. Through simultaneous binding of PDE3B to RAPGEF3 and PIK3R6 is assembled in a signaling complex in which the PI3K gamma complex is activated by RAPGEF3 and which is involved in angiogenesis (By similarity).